Purine biosynthesis in Methylomonas methanica MC09

Genome GCF_000214665.1 (Gammaproteobacteria); 15 of 20 orthologous groups present.

- PurF, Glutamine phosphoribosylpyrophosphate amidotransferase (COG0034; EC 2.4.2.14): METME_RS03040 (WP_013817326.1, 499 aa)
- PurD, Phosphoribosylamine-glycine ligase (COG0151; EC 6.3.4.13): METME_RS03160 (WP_013817350.1, 424 aa)
- PurT, Formate-dependent phosphoribosylglycinamide formyltransferase (COG0027; EC 2.1.2.-): METME_RS05450 (WP_041363796.1, 400 aa)
- PurL1, Phosphoribosylformylglycinamidine (FGAM) synthase, synthetase domain (COG0046; EC 6.3.5.3): METME_RS14230 (WP_013819444.1, 1308 aa)
- PurL2, Phosphoribosylformylglycinamidine (FGAM) synthase, glutamine amidotransferase domain (COG0047; EC 6.3.5.3): METME_RS14230 (WP_013819444.1, 1308 aa)
- PurM, Phosphoribosylaminoimidazole (AIR) synthetase (COG0150; EC 6.3.3.1): METME_RS04385 (WP_013817573.1, 347 aa)
- PurK, Phosphoribosylaminoimidazole carboxylase (NCAIR synthetase) (COG0026; EC 6.3.4.18): METME_RS11880 (WP_013818999.1, 364 aa)
- PurE, Phosphoribosylcarboxyaminoimidazole (NCAIR) mutase (COG0041; EC 5.4.99.18): METME_RS11875 (WP_013818998.1, 165 aa)
- PurC, Phosphoribosylaminoimidazole-succinocarboxamide (SAICAR) synthase (COG0152; EC 6.3.2.6): METME_RS03580 (WP_013817428.1, 298 aa)
- PurB, Adenylosuccinate lyase (COG0015; EC 4.3.2.2): METME_RS15350 (WP_013819658.1, 452 aa)
- PurH, Phosphoribosylaminoimidazolecarboxamide formyltransferase (AICAR transformylase) (COG0138; EC 2.1.2.3): METME_RS07400 (WP_274377341.1, 520 aa)
- PurA, Adenylosuccinate synthase (COG0104; EC 6.3.4.4): METME_RS14280 (WP_013819454.1, 430 aa)
- GuaB, IMP dehydrogenase/GMP reductase (COG0516; EC 1.1.1.205): METME_RS02005 (WP_013817120.1, 488 aa)
- GuaA1, GMP synthase, glutamine amidotransferase domain (COG0518; EC 6.3.5.2): METME_RS02015 (WP_013817122.1, 528 aa)
- GuaA2, GMP synthase, PP-ATPase domain/subunit (COG0519; EC 6.3.5.2): METME_RS02015 (WP_013817122.1, 528 aa)
Not found in this genome: PurN (COG0299), PurU (COG0788), PurS (COG1828), PurP (COG1759), PurO (COG3363)
